Organism: Oryza meyeriana var. granulata

Inferred computationally, by protein orthology, from the curated rice pathway; names of forms and residue numbers follow that pathway's proteins.

Steps (the source gives no order; links and order are inferred where one step's product is used by another):

Step 1: Physical interaction of GPA3 with VPS9A
Reaction: Homologues of GPA3 [trans-Golgi network membrane] + Homologues of VPS9a [cytosol] => GPA3-VPS9a complex [trans-Golgi network membrane]
Where:
  Homologues of GPA3 = any of GrLcomp106243_c0_seq2, GrLcomp109729_c0_seq1, GrLcomp106243_c0_seq1
  Homologues of VPS9a = any of GrLcomp98047_c0_seq1, GrLcomp75485_c0_seq1
  GPA3-VPS9a complex = complex of Homologues of GPA3, Homologues of VPS9a
Leads to: step 2, step 3

Step 2: Conversion of Rab5a:GDP into Rab5a:GTP
Reaction: Rab5a:GDP [Golgi-associated vesicle] + GTP [cytosol] => Rab5a:GTP [Golgi-associated vesicle] + GDP [cytosol]
Positive regulators: GPA3-VPS9a complex [trans-Golgi network membrane]
Where:
  Rab5a:GDP = complex of Homologues of Rab5a, GDP
  Homologues of Rab5a = any of GrLcomp82804_c0_seq2, GrLcomp82804_c0_seq1
  Rab5a:GTP = complex of Homologues of Rab5a, GTP
Leads to: step 3

Step 3: Physical interaction of GPA3 with Rab5a via VPS9a
Reaction: GPA3-VPS9a complex [trans-Golgi network membrane] + Rab5a:GTP [Golgi-associated vesicle] => GPA3-VPS9a-Rab5a:GTP [Golgi-associated vesicle]
Where:
  GPA3-VPS9a-Rab5a:GTP = complex of GPA3-VPS9a complex, Rab5a:GTP

Step 4: Synthesis of highly branched alpha-glucan
Reaction: a 1,4-alpha-D-glucan => a 1,4-alpha-D-glucan
Takes place in: plastid stroma
Catalysed by: Homologues of SBE1, 1,4-alpha-glucan branching enzyme activity (EC 2.4.1.18)
Where:
  a 1,4-alpha-D-glucan = (1->4)-alpha-D-glucan
  Homologues of SBE1 = any of GrLcomp82078_c0_seq1, GrLcomp93583_c0_seq1, GrLcomp82688_c0_seq1, GrLcomp82103_c0_seq1, GrLcomp101295_c0_seq1, GrLcomp106162_c0_seq1
Leads to: step 7, step 5

Step 5: Synthesis of amylose
Reaction: ADP-alpha-D-glucose + a 1,4-alpha-D-glucan => ADP + amylose
Takes place in: plastid stroma
Catalysed by: Homologues of WAXY, alpha-1,4-glucan glucosyltransferase (NDP-glucose donor) activity (EC 2.4.1.242)
Where:
  ADP-alpha-D-glucose = ADP alpha-D-glucoside
  Homologues of WAXY = any of GrLcomp89414_c0_seq1, GrLcomp76638_c0_seq1
Leads to: step 6

Step 6: Conversion of amylose to amylopectin
Reaction: amylose => amylopectin
Takes place in: plastid stroma

Step 7: Synthesis of amylopectin
Reaction: a 1,4-alpha-D-glucan => amylopectin
Takes place in: plastid stroma
Catalysed by: Homologues of ISA1, isoamylase activity (EC 3.2.1.68)
Where:
  Homologues of ISA1 = any of GrLcomp105222_c0_seq2, GrLcomp105889_c0_seq2, GrLcomp105222_c0_seq1, GrLcomp105889_c0_seq1

Participating genes (sub-pathways included) (61): GrLcomp101295_c0_seq1, GrLcomp104144_c0_seq1, GrLcomp104144_c0_seq2, GrLcomp105222_c0_seq1, GrLcomp105222_c0_seq2, GrLcomp105760_c0_seq1, GrLcomp105889_c0_seq1, GrLcomp105889_c0_seq2, GrLcomp106162_c0_seq1, GrLcomp106243_c0_seq1, GrLcomp106243_c0_seq2, GrLcomp107419_c1_seq1, GrLcomp107869_c0_seq1, GrLcomp107869_c0_seq2, GrLcomp107869_c0_seq3, GrLcomp107869_c0_seq4, GrLcomp107869_c0_seq5, GrLcomp109301_c0_seq1, GrLcomp109614_c0_seq1, GrLcomp109614_c0_seq2, GrLcomp109614_c0_seq3, GrLcomp109614_c0_seq4, GrLcomp109614_c0_seq5, GrLcomp109729_c0_seq1, GrLcomp109888_c0_seq1, GrLcomp109888_c0_seq10, GrLcomp109888_c0_seq11, GrLcomp109888_c0_seq12, GrLcomp109888_c0_seq13, GrLcomp109888_c0_seq14, GrLcomp109888_c0_seq15, GrLcomp109888_c0_seq18, GrLcomp109888_c0_seq2, GrLcomp109888_c0_seq3, GrLcomp109888_c0_seq4, GrLcomp109888_c0_seq5, GrLcomp109888_c0_seq6, GrLcomp109888_c0_seq7, GrLcomp109888_c0_seq8, GrLcomp109888_c0_seq9, GrLcomp149378_c0_seq1, GrLcomp150142_c0_seq1, GrLcomp32160_c0_seq1, GrLcomp60255_c0_seq1, GrLcomp75485_c0_seq1, GrLcomp76638_c0_seq1, GrLcomp79392_c0_seq1, GrLcomp80363_c0_seq1, GrLcomp82078_c0_seq1, GrLcomp82103_c0_seq1, GrLcomp82688_c0_seq1, GrLcomp82804_c0_seq1, GrLcomp82804_c0_seq2, GrLcomp82836_c0_seq1, GrLcomp83759_c0_seq1, GrLcomp85528_c0_seq1, GrLcomp89414_c0_seq1, GrLcomp91873_c0_seq1, GrLcomp93583_c0_seq1, GrLcomp94851_c0_seq1, GrLcomp98047_c0_seq1

Name of the pathway: Regulatory network of nutrient accumulation
Plant Reactome R-OGR-9626305

Part of: Seed development
Sub-pathways:
- Starch biosynthesis